Organism: Legionella bozemanae. Proteins placed by automatic annotation (unreviewed entries).

Sub-pathway: L-tryptophan from chorismate
Step 1 of 5: anthranilate synthase (EC 4.1.3.27). Genes: trpE (Lboz_1670, A0A0W0RT61)
  chorismate + L-glutamine = anthranilate + pyruvate + L-glutamate + H(+) [RHEA:21732]
Step 2 of 5: anthranilate phosphoribosyltransferase (EC 2.4.2.18). Genes: trpD (Lboz_0476, A0A0W0S0R4)
  N-(5-phospho-beta-D-ribosyl)anthranilate + diphosphate = 5-phospho-alpha-D-ribose 1-diphosphate + anthranilate [RHEA:11768]
Step 3 of 5: phosphoribosylanthranilate isomerase (EC 5.3.1.24). Genes: trpF (Lboz_1585, A0A0W0RSX2)
  N-(5-phospho-beta-D-ribosyl)anthranilate = 1-(2-carboxyphenylamino)-1-deoxy-D-ribulose 5-phosphate [RHEA:21540]
Step 4 of 5: indole-3-glycerol-phosphate synthase (EC 4.1.1.48). Genes: trpC (Lboz_0477, A0A0W0S005)
  1-(2-carboxyphenylamino)-1-deoxy-D-ribulose 5-phosphate + H(+) = (1S,2R)-1-C-(indol-3-yl)glycerol 3-phosphate + CO2 + H2O [RHEA:23476]
Step 5 of 5: tryptophan synthase (EC 4.2.1.20). Genes: trpB (Lboz_1586, A0A0W0RSW1), trpA (Lboz_1587, A0A0W0RSX5)
  (1S,2R)-1-C-(indol-3-yl)glycerol 3-phosphate + L-serine = D-glyceraldehyde 3-phosphate + L-tryptophan + H2O [RHEA:10532]

Pathway: L-tryptophan biosynthesis (amino-acid biosynthesis) in Legionella bozemanae.
